Hypericibacter-adhaerens (paromita98/RECONSTRUCTION-OF-GENOME-SCALE-METABOLIC-MODEL): vitamin B6 degradation
Organism: Hypericibacter adhaerens
8 reactions and 14 genes.

reaction | equation | compartment | EC | gene rule | PMID
rxn01252_c0: Pyridoxine:oxygen oxidoreductase (deaminating) | O2 + Pyridoxol => H2O2 + Pyridoxal | cytosol | 1.1.3.12 | NZ_CP042582_1_1413706_1412099 or NZ_CP042582_1_1814470_1816086 or NZ_CP042582_1_2959219_2960829 or NZ_CP042582_1_4187375_4186758 or NZ_CP042582_1_4292105_4290672 or NZ_CP042582_1_4611159_4609540 or NZ_CP042582_1_4783368_4784954 or NZ_CP042582_1_5119920_5121512 or NZ_CP042582_1_5752021_5750396 or NZ_CP042582_1_5757628_5759265 or NZ_CP042582_1_869688_871274 | -
rxn01248_c0: Pyridoxal:NAD+ 4-oxidoreductase | NAD + Pyridoxal <=> H+ + NADH + 4-Pyridoxolactone | cytosol | 1.1.1.107 | NZ_CP042582_1_4354513_4353545 | -
rxn02145_c0: 4-Pyridoxolactone lactonohydrolase | H2O + 4-Pyridoxolactone => H+ + 4-Pyridoxate | cytosol | 3.1.1.27 | NZ_CP042582_1_4302373_4301567 | -
rxn01253_c0: Pyridoxamine:pyruvate aminotransferase | Pyruvate + PM <=> Pyridoxal + L-Alanine | cytosol | 2.6.1.30 | NZ_CP042582_1_4292321_4293421 | -
rxn02477_c0: 3-Hydroxy-2-methylpyridine-4,5-dicarboxylate 4-carboxy-lyase | H+ + 3-Hydroxy-2-methylpyridine-4,5-dicarboxylate => CO2 + 3-Hydroxy-2-methylpyridine-5-carboxylate | cytosol | 4.1.1.51 | - | -
rxn02427_c0: 3-hydroxy-2-methylpyridine-5-carboxylate,NADH:oxygen oxidoreductase (decyclizing) | O2 + NADH + 3-Hydroxy-2-methylpyridine-5-carboxylate => NAD + 2-(Acetamidomethylene)succinate | cytosol | 1.14.13.242, 1.14.12.4 | - | -
rxn01205_c0: 2-(Acetamidomethylene)succinate amidohydrolase (deaminating, decarboxylating) | 2 H2O + H+ + 2-(Acetamidomethylene)succinate => CO2 + NH3 + Acetate + 4-Oxobutanoate | cytosol | 3.5.1.29 | - | -
rxn02428_c0: 3-hydroxy-2-methylpyridine-5-carboxylate,NADPH:oxygen oxidoreductase (decyclizing) | O2 + NADPH + 3-Hydroxy-2-methylpyridine-5-carboxylate => NADP + 2-(Acetamidomethylene)succinate | cytosol | 1.14.13.242, 1.14.12.4 | - | -

Genes: NZ_CP042582_1_4354513_4353545, NZ_CP042582_1_1413706_1412099, NZ_CP042582_1_1814470_1816086, NZ_CP042582_1_2959219_2960829, NZ_CP042582_1_4187375_4186758, NZ_CP042582_1_4292105_4290672, NZ_CP042582_1_4611159_4609540, NZ_CP042582_1_4783368_4784954, NZ_CP042582_1_5119920_5121512, NZ_CP042582_1_5752021_5750396, NZ_CP042582_1_5757628_5759265, NZ_CP042582_1_869688_871274, NZ_CP042582_1_4292321_4293421, NZ_CP042582_1_4302373_4301567